Organism: Amycolatopsis vastitatis. Proteins placed by automatic annotation (unreviewed entries).

Sub-pathway: S-adenosylmethioninamine from S-adenosyl-L-methionine
Step 1 of 1: adenosylmethionine decarboxylase (EC 4.1.1.50). Genes: speD (CF165_06995, A0A229TFM5)
  S-adenosyl-L-methionine + H(+) = S-adenosyl 3-(methylsulfanyl)propylamine + CO2 [RHEA:15981]

Pathway: S-adenosylmethioninamine biosynthesis (amine and polyamine biosynthesis) in Amycolatopsis vastitatis.
